Organism: Ostreococcus lucimarinus. PlantSEED functional roles with their genes and reactions; genes were assigned by protein similarity to curated Arabidopsis enzymes.

NAD-dependent malic enzyme (EC 1.1.1.38)
  genes: 26919
  NAD + L-Malate <=> NADH + CO2 + Pyruvate
Pyruvate kinase (EC 2.7.1.40)
  genes: 27708, 40662
  ATP + Pyruvate <=> ADP + Phosphoenolpyruvate + H+
Phosphoenolpyruvate carboxylase (EC 4.1.1.31)
  genes: 51006
  Phosphoenolpyruvate + H2CO3 => Phosphate + Oxaloacetate
Enolase (EC 4.2.1.11)
  genes: 28765
  2-Phospho-D-glycerate <=> H2O + Phosphoenolpyruvate
Pyruvate,phosphate dikinase (EC 2.7.9.1)
  genes: 29856, 16882
  ATP + Phosphate + Pyruvate <=> PPi + AMP + Phosphoenolpyruvate + H+
NADP-dependent malic enzyme (EC 1.1.1.40)
  genes: 12474, 41212, 32508
  NADP + L-Malate <=> NADPH + CO2 + Pyruvate
Malate dehydrogenase (EC 1.1.1.37)
  genes: 12282, 32875, 24671, 87414
  NAD + L-Malate <=> NADH + Oxaloacetate + H+
Glycerol-3-phosphate dehydrogenase [NAD+] (EC 1.1.1.8)
  genes: 13848, 31319
  NAD + Glycerol-3-phosphate <=> NADH + H+ + Glycerone-phosphate
Fructose-bisphosphate aldolase class I (EC 4.1.2.13)
  genes: 13796, 33820
  beta-D-Fructose 1,6-bisphosphate <=> Glycerone-phosphate + Glyceraldehyde3-phosphate
  Sedoheptulose 1,7-bisphosphate <=> Glycerone-phosphate + D-Erythrose4-phosphate
Triosephosphate isomerase (EC 5.3.1.1)
  genes: 43602, 24989, 36521
  Glyceraldehyde3-phosphate <=> Glycerone-phosphate
Non-phosphorylating glyceraldehyde-3-phosphate dehydrogenase (NADP) (EC 1.2.1.9)
  genes: 12614
  H2O + NADP + Glyceraldehyde3-phosphate => NADPH + 2 H+ + 3-Phosphoglycerate
Phosphoglycerate kinase (EC 2.7.2.3)
  genes: 46028
  ATP + 3-Phosphoglycerate <=> ADP + 1,3-Bisphospho-D-glycerate
NAD-dependent glyceraldehyde-3-phosphate dehydrogenase (EC 1.2.1.12)
  genes: 37993, 28757
  NAD + Phosphate + Glyceraldehyde3-phosphate <=> NADH + H+ + 1,3-Bisphospho-D-glycerate
NADPH-dependent glyceraldehyde-3-phosphate dehydrogenase (EC 1.2.1.13)
  genes: 37993, 28757
  NADP + Phosphate + Glyceraldehyde3-phosphate <=> NADPH + H+ + 1,3-Bisphospho-D-glycerate
Protein CP12, regulation of Calvin cycle via association/dissociation of PRK/CP12/GAPDH complex
  genes: 27996, 26762
  NADP + Phosphate + Glyceraldehyde3-phosphate <=> NADPH + H+ + 1,3-Bisphospho-D-glycerate
  ATP + D-Ribulose5-phosphate <=> ADP + H+ + D-Ribulose 1,5-bisphosphate
2,3-bisphosphoglycerate-independent phosphoglycerate mutase (EC 5.4.2.12)
  genes: 33106
  2-Phospho-D-glycerate <=> 3-Phosphoglycerate
Glucose-6-phosphate isomerase (EC 5.3.1.9)
  genes: 17428
  beta-D-Glucose 6-phosphate <=> D-fructose-6-phosphate
  alpha-D-Glucose 6-phosphate <=> beta-D-Fructose 6-phosphate
Glycerol-3-phosphate dehydrogenase (EC 1.1.5.3)
  genes: 30486
  Glycerol-3-phosphate + Ubiquinone-8 => Glycerone-phosphate + Ubiquinol-8
Fructose-1,6-bisphosphatase, type I (EC 3.1.3.11)
  genes: 25840, 30353, 15350
  H2O + beta-D-Fructose 1,6-bisphosphate <=> Phosphate + beta-D-Fructose 6-phosphate
6-phosphofructokinase (EC 2.7.1.11)
  genes: 29493, 37009
  ATP + beta-D-Fructose 6-phosphate <=> ADP + H+ + beta-D-Fructose 1,6-bisphosphate
Sugar-terminal-phosphatase (EC 3.1.3.9/ EC 3.1.3.58)
  genes: 40332, 44068, 6758
  H2O + alpha-D-Glucose 6-phosphate => Phosphate + alpha-D-Glucose

PlantSEED subsystem: Glycolysis and Gluconeogenesis.
Class: Central Carbon
MetaCyc pathways covered: gluconeogenesis I; glycolysis I (from glucose 6-phosphate); glycolysis IV (plant cytosol); glycolysis II (from fructose 6-phosphate); glycerol-3-phosphate shuttle